Glutathione redox reactions II

Organism: Triticum timopheevii subsp. timopheevii
Source: Plant Reactome R-TTI-1119298

Inferred computationally, by protein orthology, from the curated rice pathway; names of forms and residue numbers follow that pathway's proteins.

Parent pathway: Cofactor biosyntheses

Steps:

(1) Glutathione-disulfide reductase
Equation: GSSG + NADPH + H+ -> 2 GSH + NADP+
Takes place in: cytosol
Catalyst: Glutathione-disulfide reductase., glutathione-disulfide reductase (NADPH) activity (EC 1.8.1.7)
Where:
  GSSG = glutathione disulfide(2-)
  GSH = glutathionate(1-)
  Glutathione-disulfide reductase. = any of Homologues of glutathione-disulfide reductase (LOC_OS02G56850.1), Homologues of glutathione-disulfide reductase (LOC_OS03G06740.1)
  Homologues of glutathione-disulfide reductase (LOC_OS02G56850.1) = any of Tritim_EIv0.3_1356880, Tritim_EIv0.3_1356810, Tritim_EIv0.3_1245810
  Homologues of glutathione-disulfide reductase (LOC_OS03G06740.1) = any of Tritim_EIv0.3_0888310, Tritim_EIv0.3_0751550
Follows, from another pathway: glutathione peroxidase (in Glutathione redox reactions I)
Leads on, in another pathway, to: glutathione peroxidase (in Glutathione redox reactions I)

Genes (5): Tritim_EIv0.3_0751550, Tritim_EIv0.3_0888310, Tritim_EIv0.3_1245810, Tritim_EIv0.3_1356810, Tritim_EIv0.3_1356880